# Fructose and mannose metabolism - Cupriavidus cauae
KEGG pathway ccax00051
Organism: Cupriavidus cauae (Prokaryotes > Bacteria > Betaproteobacteria > Cupriavidus)
Genes are placed on KEGG's reference pathway by orthology. The organism may not use every step.
Class: Metabolism > Carbohydrate metabolism

## GDP-Man biosynthesis, Fru-6P => GDP-Man (module M01000, complete in this genome)
1) D-Fructose 6-phosphate <=> D-Mannose 6-phosphate. D-Mannose 6-phosphate <=> D-Fructose 6-phosphate (R00772, EC 5.3.1.8). Catalysed by mannose-1-phosphate guanylyltransferase / mannose-6-phosphate isomerase: KZ686_19985.
2) D-Mannose 6-phosphate <=> D-Mannose 1-phosphate (R01818, EC 5.4.2.8). Catalysed by phosphomannomutase / phosphoglucomutase: KZ686_06845.
3) D-Mannose 1-phosphate => GDP-mannose. GTP + D-Mannose 1-phosphate <=> Diphosphate + GDP-mannose (R00885, EC 2.7.7.13). Catalysed by mannose-1-phosphate guanylyltransferase / mannose-6-phosphate isomerase: KZ686_19985.

## GDP-L-Fuc biosynthesis, GDP-Man => GDP-L-Fuc (module M01016, complete in this genome)
1) GDP-mannose => GDP-4-dehydro-6-deoxy-D-mannose. GDP-mannose <=> GDP-4-dehydro-6-deoxy-D-mannose + H2O (R00888, EC 4.2.1.47). Catalysed by GDPmannose 4,6-dehydratase: gmd (KZ686_19980).
2) GDP-4-dehydro-6-deoxy-D-mannose => GDP-L-fucose. GDP-L-fucose + NADP+ <=> GDP-4-dehydro-6-deoxy-D-mannose + NADPH + H+ (R05692, EC 1.1.1.271). Catalysed by GDP-L-fucose synthase: KZ686_19955.

## Further reactions
* D-Fructose 1,6-bisphosphate => D-Fructose 6-phosphate. D-Fructose 1,6-bisphosphate + H2O <=> D-Fructose 6-phosphate + Orthophosphate (R00762, EC 3.1.3.11). Catalysed by fructose-1,6-bisphosphatase I: KZ686_08340.
* D-Fructose 1,6-bisphosphate <=> D-Glyceraldehyde 3-phosphate. D-Fructose 1,6-bisphosphate <=> Glycerone phosphate + D-Glyceraldehyde 3-phosphate (R01068, EC 4.1.2.13). Catalysed by fructose-bisphosphate aldolase, class II: fba (KZ686_15310).
* D-Glyceraldehyde 3-phosphate <=> Glycerone phosphate (R01015, EC 5.3.1.1). Catalysed by triosephosphate isomerase (TIM): tpiA (KZ686_08595).
* D-Fructose 1-phosphate <=> Glycerone phosphate + D-Glyceraldehyde (R02568, EC 4.1.2.13). Catalysed by fructose-bisphosphate aldolase, class II: fba.
* D-Mannose => D-Mannose 6-phosphate. Protein N(pi)-phospho-L-histidine + D-Mannose <=> Protein histidine + D-Mannose 6-phosphate (R02630, EC 2.7.1.191). Catalysed by mannose PTS system EIIA component: KZ686_05420.
* 2-Dehydro-3-deoxy-L-rhamnonate => 2,4-Diketo-3-deoxy-L-fuconate. 2-Dehydro-3-deoxy-L-rhamnonate + NAD+ <=> 2,4-Diketo-3-deoxy-L-fuconate + NADH + H+ (R11339, EC 1.1.1.401). Catalysed by 2-dehydro-3-deoxy-L-rhamnonate dehydrogenase (NAD+): KZ686_17795.
* L-Fuculose 1-phosphate => (S)-Lactaldehyde + Glycerone phosphate. L-Fuculose 1-phosphate <=> Glycerone phosphate + (S)-Lactaldehyde (R02262, EC 4.1.2.17). Catalysed by L-fuculose-phosphate aldolase: KZ686_21155, KZ686_21485.

## Modules complete in this genome
* GDP-L-Fuc biosynthesis, GDP-Man => GDP-L-Fuc (M01016)
* GDP-Man biosynthesis, Fru-6P => GDP-Man (M01000)
